Lipid metabolism > fatty acid metabolism > plastidial fatty acid synthase (ptFAS) system > ketoacyl-ACP synthase (ptKAS) activities > ketoacyl-ACP synthase III
Lotus japonicus, MapMan bin assignment (MapMan store resource 543)

Identifier: 5.1.4.2.3
Parent bin: Lipid metabolism > fatty acid metabolism > plastidial fatty acid synthase (ptFAS) system > ketoacyl-ACP synthase (ptKAS) activities

Genes assigned to this bin (1):
- lotjagi3g1v0004000
